Protein modification > disulfide bond formation > mitochondrion > disulfide carrier protein (MIA40)
Arabidopsis thaliana, MapMan bin assignment (Mercator4 X4, Ensembl Plants 39)

Identifier: 18.4.3.2
Parent bin: Protein modification > disulfide bond formation > mitochondrion

Genes assigned to this bin (1):
- MIA40 (Cox19-like CHCH family protein)
